Responses to stimuli: biotic stimuli and stresses

Organism: Arachis ipaensis
Source: Plant Reactome R-AIP-9612650; GO: response to stimulus (GO:0050896)

Inferred computationally, by protein orthology, from the curated rice pathway; names of forms and residue numbers follow that pathway's proteins.

Child pathways:
- Recognition of fungal and bacterial pathogens and immunity response

Genes (sub-pathways included) (23): Araip.0J9BI, Araip.2ZR3C, Araip.4K05M, Araip.4SN9W, Araip.7U0H8, Araip.8J9ZU, Araip.8R7CF, Araip.B7ULW, Araip.E2CFZ, Araip.E3ZYM, Araip.EZI68, Araip.I8FLU, Araip.N2BYP, Araip.N9ZCQ, Araip.PS3AU, Araip.T9719, Araip.TAK1W, Araip.TL2R6, Araip.UHC90, Araip.V8KRY, Araip.VBT71, Araip.WW4BP, Araip.YG8RE